A KEGG organism pathway
Organism: Takifugu rubripes (torafugu) (Eukaryotes > Animals > Fishes > other Teleostei)
Projected from a reference pathway through KEGG orthologs, so not all of it need apply to this organism.

Reactions:
  Phosphatidylcholine => Linoleate. Phosphatidylcholine + H2O <=> 1-Acyl-sn-glycero-3-phosphocholine + Linoleate (R07064, EC 3.1.1.4). Catalysed by secretory phospholipase A2: pla2g3 (101064910), pla2g10 (101064976), pla2g12b (101075511), pla2g12a (101075616), 101076669, pla2g1b (101077442), 101078276, proca1 (115251584); phospholipase B1, membrane-associated: plb1 (105418815), 115252901, 115252952; cytosolic phospholipase A2: 101065347, pla2g4a (101065943), 101069259, 101070784, 101073653, 115249799; calcium-independent phospholipase A2: pla2g6 (101073182); HRAS-like suppressor 3: 101061427, 101061653.
  Linoleate => 9(10)-EpOME. Linoleate + Oxygen + NADPH + H+ <=> 9(10)-EpOME + NADP+ + H2O (R07055, EC 1.14.14.1). Catalysed by cytochrome P450 family 2 subfamily J: 101075700; cytochrome P450 family 3 subfamily A: 101067951, 101069124, 101075886, 101076110, 115246460.
  Linoleate => 12(13)-EpOME. Linoleate + Oxygen + NADPH + H+ <=> 12(13)-EpOME + NADP+ + H2O (R07056, EC 1.14.14.1). Catalysed by cytochrome P450 family 2 subfamily J: 101075700; cytochrome P450 family 3 subfamily A: 101067951, 101069124, 101075886, 101076110, 115246460.

This pathway is Linoleic acid metabolism - Takifugu rubripes (torafugu).
KEGG pathway tru00591
Class: Metabolism > Lipid metabolism
